TCA cycle in Bifidobacterium saguini DSM 23967
Subsystem of EMBL GEMs Bifidobacterium saguini DSM 23967, a genome-scale metabolic model of Bifidobacterium saguini DSM 23967. It holds 4 reactions and 2 genes.
The model file names no subsystems; reactions are grouped by the subsystem or pathway that their identifiers have in BiGG, VMH, KEGG or MetaCyc, so a group may be only a fragment of its pathway.

1. FRD5, EC 1.3.99.1
   Fumarate + Menaquinol 6 -> Succinate + Menaquinone 6  (cytosol)

2. Pyruvate carboxylase, EC 6.4.1.1
   ATP + Bicarbonate + Pyruvate -> ADP + H+ + Oxaloacetate + Phosphate  (cytosol)
   Genes: WP_033890132.1

3. Pyruvate dehydrogenase (dihydrolipoamide dehydrogenase) reversible, EC 1.8.1.4
   Nicotinamide adenine dinucleotide + Dihydrolipoamide -> H+ + Nicotinamide adenine dinucleotide - reduced + Lipoamide  (cytosol)
   Genes: WP_033890299.1

4. Oxoglutarate dehydrogenase (lipoamide), EC 1.2.4.2
   2-Oxoglutarate + H+ + Lipoamide <-> CO2 + S Succinyldihydrolipoamide  (cytosol)